Oxidative phosphorylation in Fuscovulum blasticum DSM 2131

Class: Energy metabolism. Proteins placed by automatic annotation (unreviewed entries).

Member: cytochrome-c oxidase (EC 7.1.1.9). Genes: ccoN (C5F44_12805, A0A2T4J737), ctaD (C5F44_02945, A0A2T4JDW5)
  4 Fe(II)-[cytochrome c] + O2 + 8 H(+)(in) = 4 Fe(III)-[cytochrome c] + 2 H2O + 4 H(+)(out) [RHEA:11436]
Other members. Genes: ccoP (C5F44_12790, A0A2T4J6Z9)
